A KEGG organism pathway
Organism: Sphaerotilus microaerophilus (Prokaryotes > Bacteria > Betaproteobacteria > Sphaerotilus)
The steps and any description are KEGG's general ones. This genome's genes are matched to them by orthology.

Reactions
* L-Asparagine => L-Aspartate. L-Asparagine + H2O <=> L-Aspartate + Ammonia (R00485, EC 3.5.1.1). Catalysed by L-asparaginase: CATMQ487_23520.
* 3-Cyano-L-alanine => gamma-Glutamyl-beta-cyanoalanine. 3-Cyano-L-alanine + L-Glutamate <=> gamma-Glutamyl-beta-cyanoalanine + H2O (R03970, EC 2.3.2.2). Catalysed by gamma-glutamyltranspeptidase / glutathione hydrolase: CATMQ487_35030.
* 3-Aminopropiononitrile => gamma-Glutamyl-beta-aminopropiononitrile. 3-Aminopropiononitrile + L-Glutamate <=> gamma-Glutamyl-beta-aminopropiononitrile + H2O (R03971, EC 2.3.2.2). Catalysed by gamma-glutamyltranspeptidase / glutathione hydrolase: CATMQ487_35030.
* Dhurrin => (S)-4-Hydroxymandelonitrile. Dhurrin + H2O <=> (S)-4-Hydroxymandelonitrile + beta-D-Glucose (R10035, EC 3.2.1.21). Catalysed by beta-glucosidase: CATMQ487_35060.
* Glycine <=> L-Serine. 5,10-Methylenetetrahydrofolate + Glycine + H2O <=> Tetrahydrofolate + L-Serine (R00945, EC 2.1.2.1). Catalysed by glycine hydroxymethyltransferase: glyA1 (CATMQ487_40220).
* Prunasin => Mandelonitrile. Prunasin + H2O <=> Mandelonitrile + D-Glucose (R02558, EC 3.2.1.21). Catalysed by beta-glucosidase: CATMQ487_35060.
* Amygdalin => Prunasin. Prunasin + D-Glucose <=> Amygdalin + H2O (R02985, EC 3.2.1.21). Catalysed by beta-glucosidase: CATMQ487_35060.
* Lotaustralin => (2R)-2-Hydroxy-2-methylbutanenitrile. Lotaustralin + H2O <=> (2R)-2-Hydroxy-2-methylbutanenitrile + beta-D-Glucose (R10039, EC 3.2.1.21). Catalysed by beta-glucosidase: CATMQ487_35060.
* Linamarin => Acetone cyanohydrin. Linamarin + H2O <=> Acetone cyanohydrin + beta-D-Glucose (R10040, EC 3.2.1.21). Catalysed by beta-glucosidase: CATMQ487_35060.

The pathway described above: Cyanoamino acid metabolism - Sphaerotilus microaerophilus
KEGG pathway smio00460
Class: Metabolism > Metabolism of other amino acids
